# Galactose metabolism - Saccharolobus shibatae
KEGG pathway sshi00052
Organism: Saccharolobus shibatae (Prokaryotes > Archaea > Thermoproteota > Saccharolobus)
Projected from a reference pathway through KEGG orthologs, so not all of it need apply to this organism.
Class: Metabolism > Carbohydrate metabolism

## Galactose degradation, Leloir pathway, galactose => alpha-D-glucose-1P (module M00632, partly present)
1) D-Galactose <=> alpha-D-Galactose (R10619, EC 5.1.3.3). Catalysed by aldose 1-epimerase: J5U23_00753.
2) alpha-D-Galactose => alpha-D-Galactose 1-phosphate. Reaction R01092. No gene is listed for this step.
3) alpha-D-Galactose 1-phosphate + UDP-glucose <=> UDP-alpha-D-galactose + D-Glucose 1-phosphate. Reaction R00955. No gene is listed for this step.
4) UDP-alpha-D-galactose <=> UDP-glucose. UDP-glucose <=> UDP-alpha-D-galactose (R00291, EC 5.1.3.2). Catalysed by UDP-glucose 4-epimerase: J5U23_00099.

## Further reactions
- D-Galactonate => 2-Dehydro-3-deoxy-D-galactonate. D-Galactonate <=> 2-Dehydro-3-deoxy-D-galactonate + H2O (R03033, EC 4.2.1.140). Catalysed by gluconate/galactonate dehydratase: J5U23_00300, J5U23_00831.
- 2-Dehydro-3-deoxy-D-galactonate => 2-Dehydro-3-deoxy-6-phospho-D-galactonate. ATP + 2-Dehydro-3-deoxy-D-galactonate <=> ADP + 2-Dehydro-3-deoxy-6-phospho-D-galactonate (R03387, EC 2.7.1.178). Catalysed by 2-dehydro-3-deoxyglucono/galactono-kinase: J5U23_00302.
- 2-Dehydro-3-deoxy-6-phospho-D-galactonate => D-Glyceraldehyde 3-phosphate. 2-Dehydro-3-deoxy-6-phospho-D-galactonate <=> Pyruvate + D-Glyceraldehyde 3-phosphate (R01064, EC 4.1.2.55). Catalysed by 2-dehydro-3-deoxy-phosphogluconate/2-dehydro-3-deoxy-6-phosphogalactonate aldolase: J5U23_00301.
- D-Galactose => D-Galactono-1,5-lactone. D-Galactose + NADP+ <=> D-Galactono-1,5-lactone + NADPH + H+ (R01096, EC 1.1.1.359). Catalysed by aldose 1-dehydrogenase [NAD(P)+]: J5U23_00294, J5U23_00444, J5U23_00501.
- D-Galactose => D-Galactono-1,5-lactone. D-Galactose + NAD+ <=> D-Galactono-1,5-lactone + NADH + H+ (R08544, EC 1.1.1.359). Catalysed by aldose 1-dehydrogenase [NAD(P)+]: J5U23_00294, J5U23_00444, J5U23_00501.
- Lactose => alpha-D-Glucose + D-Galactose. Lactose + H2O <=> alpha-D-Glucose + D-Galactose (R01678, EC 3.2.1.23). Catalysed by beta-galactosidase: J5U23_00459, J5U23_00486.
- Galactan => D-Galactose. Galactan + H2O <=> D-Galactose + Galactan (R01105, EC 3.2.1.23). Catalysed by beta-galactosidase: J5U23_00459, J5U23_00486.
- Sucrose => D-Glucose + D-Fructose. Sucrose + H2O <=> D-Fructose + D-Glucose (R00801, EC 3.2.1.20). Catalysed by alpha-glucosidase: J5U23_00425.
- D-Glucose 1-phosphate <=> UDP-glucose. UTP + D-Glucose 1-phosphate <=> Diphosphate + UDP-glucose (R00289, EC 2.7.7.9). Catalysed by UTP--glucose-1-phosphate uridylyltransferase: J5U23_01447, J5U23_01517.
- 2-Dehydro-3-deoxy-D-galactonate => D-Glyceraldehyde. 2-Dehydro-3-deoxy-D-galactonate <=> Pyruvate + D-Glyceraldehyde (R10616, EC 4.1.2.55). Catalysed by 2-dehydro-3-deoxy-phosphogluconate/2-dehydro-3-deoxy-6-phosphogalactonate aldolase: J5U23_00301.

## Modules complete in this genome
- Non-phosphorylative Entner-Doudoroff pathway, gluconate/galactonate => glycerate (M00309)
- Semi-phosphorylative Entner-Doudoroff pathway, gluconate/galactonate => glycerate-3P (M00633)
